MapMan bin: RNA processing > pre-mRNA splicing > U2-type-intron-specific major spliceosome > U2 small nuclear ribonucleoprotein particle (snRNP) > U2AF pre-RNA splicing auxiliary factor heterodimer
Species: Oryza sativa ssp. indica
Database: MapMan bin assignment (PLAZA 5.0)
Identifier: 16.2.1.2.11
Parent bin: RNA processing > pre-mRNA splicing > U2-type-intron-specific major spliceosome > U2 small nuclear ribonucleoprotein particle (snRNP)
Child terms with annotated genes: RNA processing > pre-mRNA splicing > U2-type-intron-specific major spliceosome > U2 small nuclear ribonucleoprotein particle (snRNP) > U2AF pre-RNA splicing auxiliary factor heterodimer > small subunit U2AF1/U2AF35 (3); RNA processing > pre-mRNA splicing > U2-type-intron-specific major spliceosome > U2 small nuclear ribonucleoprotein particle (snRNP) > U2AF pre-RNA splicing auxiliary factor heterodimer > large subunit U2AF2/U2AF65 (2)

RNA processing > pre-mRNA splicing > U2-type-intron-specific major spliceosome > U2 small nuclear ribonucleoprotein particle (snRNP) > U2AF pre-RNA splicing auxiliary factor heterodimer > small subunit U2AF1/U2AF35 (3):
OsR498G0511348300.01, OsR498G0917732900.01, OsR498G0101721200.01

RNA processing > pre-mRNA splicing > U2-type-intron-specific major spliceosome > U2 small nuclear ribonucleoprotein particle (snRNP) > U2AF pre-RNA splicing auxiliary factor heterodimer > large subunit U2AF2/U2AF65 (2):
- OsR498G1120601800.01
- OsR498G1120728700.01
